Organism: Aspergillus brasiliensis CBS 101740. Proteins placed by automatic annotation (unreviewed entries).

Member: glutathione dehydrogenase (ascorbate) (EC 1.8.5.1); glutathione transferase (EC 2.5.1.18). Genes: ASPBRDRAFT_59296 (A0A1L9U5A7)
  L-dehydroascorbate + 2 glutathione = glutathione disulfide + L-ascorbate [RHEA:24424]
  RX + glutathione = an S-substituted glutathione + a halide anion + H(+) [RHEA:16437]
Other members. Genes: ASPBRDRAFT_200364 (A0A1L9U6F5), ASPBRDRAFT_47090 (A0A1L9U941), ASPBRDRAFT_199157 (A0A1L9UAN0), ASPBRDRAFT_133319 (A0A1L9UAS1), ASPBRDRAFT_198719 (A0A1L9UBT9), ASPBRDRAFT_55578 (A0A1L9UGU7), ASPBRDRAFT_196505 (A0A1L9UH74), ASPBRDRAFT_44256 (A0A1L9UIC3), ASPBRDRAFT_30039 (A0A1L9UIT4), ASPBRDRAFT_54702 (A0A1L9UMN1), ASPBRDRAFT_41189 (A0A1L9UPA4), ASPBRDRAFT_122598 (A0A1L9UQX8), ASPBRDRAFT_24909 (A0A1L9UZY6), ASPBRDRAFT_112835 (A0A1L9V0Y3)

Pathway: protein ubiquitination (protein modification) in Aspergillus brasiliensis CBS 101740.
